Membrane Lipid Metabolism in Marinobacter antarcticus CGMCC 1 10835
Subsystem of EMBL GEMs Marinobacter antarcticus CGMCC 1 10835, a genome-scale metabolic model of Marinobacter antarcticus CGMCC 1 10835. It holds 43 reactions and 34 genes.
The model file names no subsystems; reactions are grouped by the subsystem or pathway that their identifiers have in BiGG, VMH, KEGG or MetaCyc, so a group may be only a fragment of its pathway.

1. Acyl-CoA dehydrogenase (butanoyl-CoA), EC 1.3.99.3
   Butanoyl-CoA + FAD <-> Crotonoyl-CoA + FADH2  (cytosol)
   Genes: WP_072794846.1 or WP_072794961.1 or WP_072794962.1 or WP_072795565.1 or WP_072795821.1 or WP_072796038.1 or WP_072796572.1 or WP_072799155.1

2. 3-hydroxyacyl-CoA dehydratase (3-hydroxybutanoyl-CoA), EC 4.2.1.55
   (S)-3-Hydroxybutanoyl-CoA <-> Crotonoyl-CoA + H2O  (cytosol)
   Genes: WP_072794957.1 or WP_072798246.1 or WP_072798615.1 or WP_072798618.1 or WP_072799156.1

3. Acyl-CoA dehydrogenase (hexanoyl-CoA), EC 1.3.99.3
   FAD + Hexanoyl-CoA (n-C6:0CoA) <-> FADH2 + Trans-Hex-2-enoyl-CoA  (cytosol)
   Genes: WP_072794846.1 or WP_072794961.1 or WP_072794962.1 or WP_072795565.1 or WP_072795821.1 or WP_072796038.1 or WP_072796572.1 or WP_072799155.1

4. 3-hydroxyacyl-CoA dehydratase (3-hydroxyhexanoyl-CoA), EC 4.2.1.74
   (S)-3-Hydroxyhexanoyl-CoA <-> H2O + Trans-Hex-2-enoyl-CoA  (cytosol)
   Genes: WP_072798246.1 or WP_072798615.1 or WP_072798618.1 or WP_072799156.1

5. Acyl-CoA dehydrogenase (octanoyl-CoA), EC 1.3.99.3
   FAD + Octanoyl-CoA (n-C8:0CoA) <-> FADH2 + Trans-Oct-2-enoyl-CoA  (cytosol)
   Genes: WP_072794846.1 or WP_072794961.1 or WP_072794962.1 or WP_072795565.1 or WP_072795821.1 or WP_072796038.1 or WP_072796572.1 or WP_072799155.1

6. 3-hydroxyacyl-CoA dehydratase (3-hydroxyoctanoyl-CoA), EC 4.2.1.74
   (S)-3-Hydroxyoctanoyl-CoA <-> H2O + Trans-Oct-2-enoyl-CoA  (cytosol)
   Genes: WP_072798246.1 or WP_072798615.1 or WP_072798618.1 or WP_072799156.1

7. Acyl-CoA dehydrogenase (dodecanoyl-CoA), EC 1.3.99.3
   Dodecanoyl-CoA (n-C12:0CoA) + FAD -> Trans-Dodec-2-enoyl-CoA + FADH2  (cytosol)
   Genes: WP_072794846.1 or WP_072794961.1 or WP_072794962.1 or WP_072795565.1 or WP_072795821.1 or WP_072796038.1 or WP_072796572.1 or WP_072799155.1

8. 3-hydroxyacyl-CoA dehydratase (3-hydroxydodecanoyl-CoA), EC 4.2.1.74
   (S)-3-Hydroxydodecanoyl-CoA <-> Trans-Dodec-2-enoyl-CoA + H2O  (cytosol)
   Genes: WP_072798246.1 or WP_072798615.1 or WP_072798618.1 or WP_072799156.1

9. Acyl-CoA dehydrogenase (tetradecanoyl-CoA), EC 1.3.99.3
   FAD + Tetradecanoyl-CoA (n-C14:0CoA) <-> FADH2 + Trans-Tetradec-2-enoyl-CoA  (cytosol)
   Genes: WP_072794846.1 or WP_072794961.1 or WP_072794962.1 or WP_072795565.1 or WP_072795821.1 or WP_072796038.1 or WP_072796572.1 or WP_072799155.1

10. 3-cis-2-trans-enoyl-CoA isomerase, EC 5.3.3.8
   Tetradecenoyl-CoA (n-C14:1CoA) <-> Trans-Tetradec-2-enoyl-CoA  (cytosol)
   Genes: WP_072798126.1 or WP_072798615.1 or WP_072798618.1 or WP_072799156.1

11. 3-hydroxyacyl-CoA dehydratase (3-hydroxytetradecanoyl-CoA), EC 4.2.1.74
   (S)-3-Hydroxytetradecanoyl-CoA <-> H2O + Trans-Tetradec-2-enoyl-CoA  (cytosol)
   Genes: WP_072798246.1 or WP_072798615.1 or WP_072798618.1 or WP_072799156.1

12. Acyl-CoA dehydrogenase (octadecanoyl-CoA)
   FAD + Stearoyl-CoA (n-C18:0CoA) <-> FADH2 + Trans-Octadec-2-enoyl-CoA  (cytosol)
   Genes: WP_072794846.1 or WP_072794961.1 or WP_072794962.1 or WP_072795565.1 or WP_072795821.1 or WP_072796038.1 or WP_072796572.1 or WP_072799155.1

13. 3-cis-2-trans-enoyl-CoA isomerase, EC 5.3.3.8
   Octadecenoyl-CoA (n-C18:1CoA) <-> Trans-Octadec-2-enoyl-CoA  (cytosol)
   Genes: WP_072798126.1 or WP_072798615.1 or WP_072798618.1 or WP_072799156.1

14. 3-hydroxyacyl-CoA dehydratase (3-hydroxyoctadecanoyl-CoA), EC 4.2.1.134
   (S)-3-Hydroxyoctadecanoyl-CoA <-> H2O + Trans-Octadec-2-enoyl-CoA  (cytosol)
   Genes: WP_072798615.1 or WP_072798618.1 or WP_072799156.1

15. 3-cis-2-trans-enoyl-CoA isomerase, EC 5.3.3.8
   Hexadecenoyl-CoA (n-C16:1CoA) <-> Trans-Hexadec-2-enoyl-CoA  (cytosol)
   Genes: WP_072798126.1 or WP_072798615.1 or WP_072798618.1 or WP_072799156.1

16. Acyl-CoA dehydrogenase (hexadecanoyl-CoA), EC 1.3.99.3
   FAD + Palmitoyl-CoA (n-C16:0CoA) <-> FADH2 + Trans-Hexadec-2-enoyl-CoA  (cytosol)
   Genes: WP_072794846.1 or WP_072794961.1 or WP_072794962.1 or WP_072795565.1 or WP_072795821.1 or WP_072796038.1 or WP_072796572.1 or WP_072799155.1

17. 3-hydroxyacyl-CoA dehydratase (3-hydroxyhexadecanoyl-CoA), EC 4.2.1.74
   (S)-3-Hydroxyhexadecanoyl-CoA <-> H2O + Trans-Hexadec-2-enoyl-CoA  (cytosol)
   Genes: WP_072798246.1 or WP_072798615.1 or WP_072798618.1 or WP_072799156.1

18. 3-hydroxyacyl-CoA dehydratase (3-hydroxydecanoyl-CoA), EC 4.2.1.74
   (S)-3-Hydroxydecanoyl-CoA <-> Trans-Dec-2-enoyl-CoA + H2O  (cytosol)
   Genes: WP_072798246.1 or WP_072798615.1 or WP_072798618.1 or WP_072799156.1

19. Acyl-CoA dehydrogenase (decanoyl-CoA), EC 1.3.99.3
   Decanoyl-CoA (n-C10:0CoA) + FAD <-> Trans-Dec-2-enoyl-CoA + FADH2  (cytosol)
   Genes: WP_072794846.1 or WP_072794961.1 or WP_072794962.1 or WP_072795565.1 or WP_072795821.1 or WP_072796038.1 or WP_072796572.1 or WP_072799155.1

20. 3-hydroxyacyl-CoA dehydrogenase (acetoacetyl-CoA), EC 1.1.1.35
   (S)-3-Hydroxybutanoyl-CoA + NAD+ -> Acetoacetyl-CoA + H+ + NADH  (cytosol)
   Genes: WP_072794957.1 or WP_072798126.1 or WP_072798246.1 or WP_072799262.1

21. Acetyl-CoA C-acetyltransferase, EC 2.3.1.9
   2 Acetyl-CoA <-> Acetoacetyl-CoA + CoA  (cytosol)
   Genes: WP_072794956.1 or WP_072796216.1 or WP_072799260.1 or WP_072799814.1 or WP_084063459.1 or WP_084063519.1

22. 3-ketoacyl-CoA thiolase, EC 2.3.1.9
   Acetoacetyl-CoA + CoA -> 2 Acetyl-CoA  (cytosol)
   Genes: WP_072798247.1 or WP_072799265.1 or WP_084063519.1

23. Acetyl-CoA C-acyltransferase (butanoyl-CoA) (r), EC 2.3.1.9
   Acetyl-CoA + Butanoyl-CoA <-> 3-Oxohexanoyl-CoA + CoA  (cytosol)
   Genes: WP_072799260.1 or WP_072799814.1 or WP_084063519.1

24. Acetyl-CoA C-acyltransferase (hexanoyl-CoA) (r), EC 2.3.1.9
   Acetyl-CoA + Hexanoyl-CoA (n-C6:0CoA) <-> 3-Oxooctanoyl-CoA + CoA  (cytosol)
   Genes: WP_072799260.1 or WP_072799814.1 or WP_084063519.1

25. Acetyl-CoA C-acyltransferase (octanoyl-CoA) (r), EC 2.3.1.9
   Acetyl-CoA + Octanoyl-CoA (n-C8:0CoA) <-> 3-Oxodecanoyl-CoA + CoA  (cytosol)
   Genes: WP_072799260.1 or WP_072799814.1 or WP_084063519.1

26. Acetyl-CoA C-acyltransferase (dodecanoyl-CoA) (r), EC 2.3.1.9
   Acetyl-CoA + Dodecanoyl-CoA (n-C12:0CoA) <-> 3-Oxotetradecanoyl-CoA + CoA  (cytosol)
   Genes: WP_072799260.1 or WP_072799814.1 or WP_084063519.1

27. Acetyl-CoA C-acyltransferase (tetradecanoyl-CoA) (r), EC 2.3.1.9
   Acetyl-CoA + Tetradecanoyl-CoA (n-C14:0CoA) <-> 3-Oxohexadecanoyl-CoA + CoA  (cytosol)
   Genes: WP_072799260.1 or WP_072799814.1 or WP_084063519.1

28. Acetyl-CoA acyltransferase (hexadecanoyl-CoA), (r)
   3-Oxooctadecanoyl-CoA + CoA <-> Acetyl-CoA + Palmitoyl-CoA (n-C16:0CoA)  (cytosol)
   Genes: WP_072799260.1 or WP_072799814.1 or WP_084063519.1

29. Acetyl-CoA carboxylase, EC 6.4.1.2
   Acetyl-CoA + ATP + Bicarbonate -> ADP + H+ + Malonyl-CoA + Phosphate  (cytosol)
   Genes: WP_072796029.1 and WP_072796030.1 and WP_072797304.1 and WP_072797903.1

30. Malonyl-CoA-ACP transacylase, EC 2.3.1.86
   Acyl carrier protein + Malonyl-CoA <-> CoA + Malonyl-[acyl-carrier protein]  (cytosol)
   Genes: WP_072796904.1 or (WP_012136033.1 and WP_072796904.1)

31. Beta-ketoacyl-ACP synthase, EC 2.3.1.86
   Acetyl-ACP + H+ + Malonyl-[acyl-carrier protein] -> Acyl carrier protein + Acetoacetyl-ACP + CO2  (cytosol)
   Genes: WP_072796906.1 or WP_072797711.1 or WP_072798869.1

32. Acetyl-CoA ACP transacylase, EC 2.3.1.86
   Acyl carrier protein + Acetyl-CoA <-> Acetyl-ACP + CoA  (cytosol)
   Genes: WP_072797711.1 or WP_072798467.1 or WP_072798869.1 or (WP_012136033.1 and WP_072798467.1)

33. Beta-ketoacyl-ACP synthase (2), EC 2.3.1.180
   Acetyl-CoA + H+ + Malonyl-[acyl-carrier protein] -> Acetoacetyl-ACP + CO2 + CoA  (cytosol)
   Genes: WP_072797711.1 or WP_072798467.1

34. 3-hydroxy-myristoyl-ACP synthesis
   Dodecanoyl-ACP (n-C12:0ACP) + 2 H+ + Malonyl-[acyl-carrier protein] + NADPH -> (R)-3-Hydroxytetradecanoyl-[acyl-carrier protein] + Acyl carrier protein + CO2 + NADP+  (cytosol)
   Genes: (WP_072796905.1 and WP_072796906.1) or (WP_072796905.1 and WP_072798869.1)

35. Malonyl-ACP decarboxylase, EC 4.1.1.87
   H+ + Malonyl-[acyl-carrier protein] -> Acetyl-ACP + CO2  (cytosol)
   Genes: WP_072797711.1 or WP_072798869.1

36. 3-hydroxyacyl-CoA dehydrogenase (3-oxohexanoyl-CoA), EC 1.1.1.35
   (S)-3-Hydroxyhexanoyl-CoA + NAD+ -> 3-Oxohexanoyl-CoA + H+ + NADH  (cytosol)
   Genes: WP_072798126.1 or WP_072798246.1 or WP_072799262.1

37. 3-hydroxyacyl-CoA dehydrogenase (3-oxooctanoyl-CoA), EC 1.1.1.35
   (S)-3-Hydroxyoctanoyl-CoA + NAD+ -> 3-Oxooctanoyl-CoA + H+ + NADH  (cytosol)
   Genes: WP_072798126.1 or WP_072798246.1 or WP_072799262.1

38. 3-hydroxyacyl-CoA dehydrogenase (3-oxodecanoyl-CoA), EC 1.1.1.35
   (S)-3-Hydroxydecanoyl-CoA + NAD+ -> 3-Oxodecanoyl-CoA + H+ + NADH  (cytosol)
   Genes: WP_072798126.1 or WP_072798246.1 or WP_072799262.1

39. 3-hydroxyacyl-CoA dehydrogenase (3-oxododecanoyl-CoA), EC 1.1.1.35
   (S)-3-Hydroxydodecanoyl-CoA + NAD+ -> 3-Oxododecanoyl-CoA + H+ + NADH  (cytosol)
   Genes: WP_072798126.1 or WP_072798246.1 or WP_072799262.1

40. Acetyl-CoA C-acyltransferase (decanoyl-CoA) (r), EC 2.3.1.9
   3-Oxododecanoyl-CoA + CoA -> Acetyl-CoA + Decanoyl-CoA (n-C10:0CoA)  (cytosol)
   Genes: WP_072799260.1 or WP_072799814.1 or WP_084063519.1

41. 3-hydroxyacyl-CoA dehydrogenase (3-oxotetradecanoyl-CoA), EC 1.1.1.35
   (S)-3-Hydroxytetradecanoyl-CoA + NAD+ -> 3-Oxotetradecanoyl-CoA + H+ + NADH  (cytosol)
   Genes: WP_072798126.1 or WP_072798246.1 or WP_072799262.1

42. 3-hydroxyacyl-CoA dehydrogenase (3-oxohexadecanoyl-CoA), EC 1.1.1.35
   (S)-3-Hydroxyhexadecanoyl-CoA + NAD+ -> 3-Oxohexadecanoyl-CoA + H+ + NADH  (cytosol)
   Genes: WP_072798126.1 or WP_072798246.1 or WP_072799262.1

43. 3-hydroxyacyl-CoA dehydrogenase (3-oxooctadecanoyl-CoA), EC 1.1.1.35
   (S)-3-Hydroxyoctadecanoyl-CoA + NAD+ -> 3-Oxooctadecanoyl-CoA + H+ + NADH  (cytosol)
   Genes: WP_072798126.1